Propanoate degradation in Cellulomonas soli

Class: Organic acid metabolism. Proteins placed by automatic annotation (unreviewed entries).

Member: aconitate hydratase (EC 4.2.1.3). Genes: CSO01_07040 (A0A512P9V7)
  citrate = D-threo-isocitrate [RHEA:10336]
Member: 3-isopropylmalate dehydratase (EC 4.2.1.33). Genes: leuC (CSO01_20500, A0A512PDP8)
  (2R,3S)-3-isopropylmalate = (2S)-2-isopropylmalate [RHEA:32287]
